Pathway: Aflatoxin biosynthesis - Uncinocarpus reesii
KEGG pathway ure00254
Organism: Uncinocarpus reesii (Eukaryotes > Fungi > Ascomycetes > Eurotiomycetes)
The steps and any description are KEGG's general ones. This genome's genes are matched to them by orthology.
Class: Metabolism > Biosynthesis of other secondary metabolites

## Reactions
* Norsolorinic acid => (1'S)-Averantin. (1'S)-Averantin + NADP+ <=> Norsolorinic acid + NADPH + H+ (R10309, EC 1.1.1.349). Catalysed by norsolorinic acid ketoreductase: UREG_06504.
* 6-Demethylsterigmatocystin => Sterigmatocystin. S-Adenosyl-L-methionine + 6-Demethylsterigmatocystin <=> S-Adenosyl-L-homocysteine + Sterigmatocystin (R03112, EC 2.1.1.109). Catalysed by demethylsterigmatocystin 6-O-methyltransferase: UREG_07660.
* Dihydrodemethylsterigmatocystin => Dihydrosterigmatocystin. S-Adenosyl-L-methionine + Dihydrodemethylsterigmatocystin <=> S-Adenosyl-L-homocysteine + Dihydrosterigmatocystin (R10403, EC 2.1.1.109). Catalysed by demethylsterigmatocystin 6-O-methyltransferase: UREG_07660.
* Acetyl-CoA => Malonyl-CoA. ATP + Acetyl-CoA + HCO3- <=> ADP + Orthophosphate + Malonyl-CoA (R00742, EC 6.4.1.2). Catalysed by acetyl-CoA carboxylase / biotin carboxylase 1: UREG_00789.
